MapMan bin: Protein translocation > chloroplast > inner envelope TIC translocation system > co-chaperone (Tic40)
Species: Spirodela polyrhiza
Database: MapMan bin assignment (MapMan store resource 545)
Identifier: 23.1.3.3
Parent bin: Protein translocation > chloroplast > inner envelope TIC translocation system

Genes assigned to this bin (1):
- spipo13g0019300
